MapMan bin: Chromatin organisation > post-translational histone modification > histone acetylation > NuA4 histone acetyltransferase complex > Piccolo module > component EPL1
Species: Amborella trichopoda
Database: MapMan bin assignment (PLAZA 5.0)
Identifier: 12.3.1.1.1.1
Parent bin: Chromatin organisation > post-translational histone modification > histone acetylation > NuA4 histone acetyltransferase complex > Piccolo module

Genes assigned to this bin (3):
- ATR0626G209
- ATR0751G177
- ATR0751G140
